L-cysteine biosynthesis in Halomonas huangheensis

Class: Amino-acid biosynthesis. Proteins placed by automatic annotation (unreviewed entries).

Sub-pathway: L-cysteine from L-serine
Step 2 of 2: cysteine synthase (EC 2.5.1.47). Genes: BJB45_06505 (W1N1F7), BJB45_05195 (W1N239)
  O-acetyl-L-serine + hydrogen sulfide = L-cysteine + acetate [RHEA:14829]
